# Pbr028877.1 targets

Organism: Pyrus bretschneideri
Source: PlantRegMap
Method: promoter motif matches that lie in conserved elements or pass the FunTFBS conservation filter

Targets with a functional binding site (FunTFBS) (15):
Pbr001545.1, Pbr003086.1, Pbr003801.1, Pbr006209.1, Pbr011605.1, Pbr013044.1, Pbr013465.2, Pbr014941.1, Pbr021275.1, Pbr022150.1, Pbr026068.1, Pbr027478.1, Pbr030173.1, Pbr033760.1, Pbr034772.1

Targets with a motif in a conserved element (22):
Pbr001929.1, Pbr004922.1, Pbr009064.1, Pbr011055.1, Pbr013861.1, Pbr015143.1, Pbr018280.1, Pbr018425.1, Pbr019887.1, Pbr022789.1, Pbr025144.1, Pbr025296.1, Pbr026903.1, Pbr031778.1, Pbr033753.1, Pbr034639.1, Pbr035869.1, Pbr038715.1, Pbr040861.1, Pbr041091.1, Pbr041294.1, Pbr042888.1
